Organism: Marine Group I thaumarchaeote SCGC AAA799-D11. Proteins placed by automatic annotation (unreviewed entries).

Member: tRNA-guanine(15) transglycosylase (EC 2.4.2.48). Genes: tgtA (AAA799D11_01457, A0A087RNT2)
  guanosine(15) in tRNA + 7-cyano-7-carbaguanine = 7-cyano-7-carbaguanosine(15) in tRNA + guanine [RHEA:43164]

Pathway: archaeosine-tRNA biosynthesis (trna modification) in Marine Group I thaumarchaeote SCGC AAA799-D11.
